# Protein modification > phosphorylation > protein kinase (SCY1)

Organism: Zoysia japonica ssp. nagirizaki
Source: MapMan bin assignment (PLAZA 5.0)

Genes assigned to this bin (1):
- Zjn_sc00036.1.g02250.1.sm.mkhc

Identifier: 18.4.15
Parent bin: Protein modification > phosphorylation
